Malonyl-CoA biosynthesis in Syntrophobotulus glycolicus DSM 8271

Class: Lipid metabolism. Proteins placed by automatic annotation (unreviewed entries).

Sub-pathway: malonyl-CoA from acetyl-CoA
Step 1 of 1: biotin carboxylase (EC 6.3.4.14). Genes: Sgly_3029 (F0T0C6)
  N(6)-biotinyl-L-lysyl-[protein] + hydrogencarbonate + ATP = N(6)-carboxybiotinyl-L-lysyl-[protein] + ADP + phosphate + H(+) [RHEA:13501]
Step 1 of 1: acetyl-CoA carboxytransferase (EC 2.1.3.15). Genes: accA (Sgly_3027, F0T0C4), accD (Sgly_3028, F0T0C5)
  N(6)-carboxybiotinyl-L-lysyl-[protein] + acetyl-CoA = N(6)-biotinyl-L-lysyl-[protein] + malonyl-CoA [RHEA:54728]
